A KEGG organism pathway
Organism: Xanthomonas hydrangeae (Prokaryotes > Bacteria > other Gammaproteobacteria > Xanthomonas)
Derived from the reference map by orthology, which does not show that the pathway is active here.

[Reaction sequence 1]
(1) UDP-glucose => UDP-glucuronate. UDP-glucose + H2O + 2 NAD+ <=> UDP-glucuronate + 2 NADH + 2 H+ (R00286, EC 1.1.1.22). Catalysed by UDPglucose 6-dehydrogenase: tuaD (LMG31886_27760).
(2) UDP-glucuronate <=> UDP-D-galacturonate (R01385, EC 5.1.3.6). Catalysed by UDP-glucuronate 4-epimerase: LMG31886_40440.

[Further reactions]
* L-Gulonate <=> L-Gulono-1,4-lactone. L-Gulono-1,4-lactone + H2O <=> L-Gulonate (R02933, EC 3.1.1.17). Catalysed by gluconolactonase: gnl (LMG31886_43440).
* L-Galactose => L-Galactono-1,4-lactone. L-Galactose + NAD+ <=> L-Galactono-1,4-lactone + NADH + H+ (R07675, EC 1.1.1.122). Catalysed by D-threo-aldose 1-dehydrogenase: fdh (LMG31886_01740), pld1 (LMG31886_42870).
* D-Glucuronolactone <=> D-Glucarate. D-Glucuronolactone + NAD+ + 2 H2O <=> D-Glucarate + NADH + H+ (R02957, EC 1.2.1.3). Catalysed by aldehyde dehydrogenase (NAD+): geoB (LMG31886_34610).
* 2,5-Dioxopentanoate <=> 2-Oxoglutarate. 2,5-Dioxopentanoate + NADP+ + H2O <=> 2-Oxoglutarate + NADPH + H+ (R00264, EC 1.2.1.26, 1.2.1.3). Catalysed by aldehyde dehydrogenase (NAD+): geoB; 2,5-dioxopentanoate dehydrogenase: LMG31886_17430.
* L-Arabinono-1,4-lactone <=> L-Arabinonate. L-Arabinono-1,4-lactone + H2O <=> L-Arabinonate (R02526, EC 3.1.1.15). Catalysed by L-arabinonolactonase: araB (LMG31886_25450).

The pathway described above: Ascorbate and aldarate metabolism - Xanthomonas hydrangeae
KEGG pathway xhd00053
Class: Metabolism > Carbohydrate metabolism

[Modules complete in this genome]
* UDP-GlcA/GalA biosynthesis, UDP-Glc => UDP-GlcA => UDP-GalA (M00999)
